A KEGG organism pathway
Organism: Scardovia inopinata (Prokaryotes > Bacteria > Actinomycetota > Scardovia)
Derived from the reference map by orthology, which does not show that the pathway is active here.

Reaction sequence 1
1) Glycerone phosphate <=> D-Glyceraldehyde 3-phosphate. D-Glyceraldehyde 3-phosphate <=> Glycerone phosphate (R01015, EC 5.3.1.1). Catalysed by triosephosphate isomerase (TIM): SCIP_0661.
2) D-Glyceraldehyde 3-phosphate <=> 3-Phospho-D-glyceroyl phosphate. D-Glyceraldehyde 3-phosphate + Orthophosphate + NAD+ <=> 3-Phospho-D-glyceroyl phosphate + NADH + H+ (R01061, EC 1.2.1.12). Catalysed by glyceraldehyde 3-phosphate dehydrogenase (phosphorylating): SCIP_0858.
3) 3-Phospho-D-glyceroyl phosphate <=> 3-Phospho-D-glycerate. ATP + 3-Phospho-D-glycerate <=> ADP + 3-Phospho-D-glyceroyl phosphate (R01512, EC 2.7.2.3). Catalysed by phosphoglycerate kinase: SCIP_0660.
4) 3-Phospho-D-glycerate <=> 2-Phospho-D-glycerate. 2-Phospho-D-glycerate <=> 3-Phospho-D-glycerate (R01518, EC 5.4.2.11). Catalysed by 2,3-bisphosphoglycerate-dependent phosphoglycerate mutase: SCIP_0402.
5) 2-Phospho-D-glycerate <=> Phosphoenolpyruvate. 2-Phospho-D-glycerate <=> Phosphoenolpyruvate + H2O (R00658, EC 4.2.1.11). Catalysed by enolase 1/2/3: SCIP_0508.
6) Phosphoenolpyruvate => Pyruvate. ATP + Pyruvate <=> ADP + Phosphoenolpyruvate (R00200, EC 2.7.1.40). Catalysed by pyruvate kinase: SCIP_0545.

Reaction sequence 2 (genes listed for only part of it)
1) alpha-D-Glucose => alpha-D-Glucose 6-phosphate. ATP + alpha-D-Glucose <=> ADP + alpha-D-Glucose 6-phosphate (R01786, EC 2.7.1.2). Catalysed by glucokinase: SCIP_0769. Alternatively: Polyphosphate + alpha-D-Glucose <=> Polyphosphate + alpha-D-Glucose 6-phosphate (R02189, EC 2.7.1.63). Catalysed by polyphosphate glucokinase: SCIP_0483.
2) alpha-D-Glucose 6-phosphate <=> D-Fructose 6-phosphate (R13199, EC 5.3.1.9). Catalysed by glucose-6-phosphate isomerase: SCIP_1273.
3) D-Fructose 6-phosphate => D-Fructose 1,6-bisphosphate. Reaction R00756 or R05805. No gene is listed for this step.
4) D-Fructose 1,6-bisphosphate <=> Glycerone phosphate + D-Glyceraldehyde 3-phosphate (R01068, EC 4.1.2.13). Catalysed by fructose-bisphosphate aldolase, class II: SCIP_1360.
5) Glycerone phosphate <=> D-Glyceraldehyde 3-phosphate. Reaction R01015 (SCIP_0661), as in step 1 of reaction sequence 1.
6) D-Glyceraldehyde 3-phosphate <=> 3-Phospho-D-glyceroyl phosphate. Reaction R01061 (SCIP_0858), as in step 2 of reaction sequence 1.
7) 3-Phospho-D-glyceroyl phosphate <=> 3-Phospho-D-glycerate. Reaction R01512 (SCIP_0660), as in step 3 of reaction sequence 1.
8) 3-Phospho-D-glycerate <=> 2-Phospho-D-glycerate. Reaction R01518 (SCIP_0402), as in step 4 of reaction sequence 1.
9) 2-Phospho-D-glycerate <=> Phosphoenolpyruvate. Reaction R00658 (SCIP_0508), as in step 5 of reaction sequence 1.
10) Phosphoenolpyruvate => Pyruvate. Reaction R00200 (SCIP_0545), as in step 6 of reaction sequence 1.

Further reactions
Enzyme N6-(dihydrolipoyl)lysine <=> Enzyme N6-(lipoyl)lysine. Enzyme N6-(dihydrolipoyl)lysine + NAD+ <=> Enzyme N6-(lipoyl)lysine + NADH + H+ (R07618, EC 1.8.1.4). Catalysed by dihydrolipoyl dehydrogenase: SCIP_0493.
alpha-D-Glucose <=> beta-D-Glucose (R01602, EC 5.1.3.3). Catalysed by aldose 1-epimerase: SCIP_0859.
beta-D-Glucose => beta-D-Glucose 6-phosphate. ATP + beta-D-Glucose <=> ADP + beta-D-Glucose 6-phosphate (R01600, EC 2.7.1.2). Catalysed by glucokinase: SCIP_0769.
beta-D-Glucose => beta-D-Glucose 6-phosphate. Polyphosphate + beta-D-Glucose <=> Polyphosphate + beta-D-Glucose 6-phosphate (R02187, EC 2.7.1.63). Catalysed by polyphosphate glucokinase: SCIP_0483.
alpha-D-Glucose 6-phosphate <=> beta-D-Glucose 6-phosphate (R02739, EC 5.3.1.9). Catalysed by glucose-6-phosphate isomerase: SCIP_1273.
alpha-D-Glucose 6-phosphate <=> beta-D-Fructose 6-phosphate (R02740, EC 5.3.1.9). Catalysed by glucose-6-phosphate isomerase: SCIP_1273.
(S)-Lactate <=> Pyruvate. (S)-Lactate + NAD+ <=> Pyruvate + NADH + H+ (R00703, EC 1.1.1.27). Catalysed by L-lactate dehydrogenase: SCIP_0632, SCIP_0968.
Ethanol <=> Acetaldehyde. Ethanol + NAD+ <=> Acetaldehyde + NADH + H+ (R00754, EC 1.1.1.1). Catalysed by acetaldehyde dehydrogenase / alcohol dehydrogenase: SCIP_0189.
D-Glucose 1-phosphate <=> alpha-D-Glucose 6-phosphate (R00959, EC 5.4.2.2). Catalysed by phosphoglucomutase: SCIP_0358.

The pathway described above: Glycolysis / Gluconeogenesis - Scardovia inopinata
KEGG pathway sij00010
Class: Metabolism > Carbohydrate metabolism

Glycolysis is the process of converting glucose into pyruvate and generating small amounts of ATP (energy) and NADH (reducing power). It is a central pathway that produces important precursor metabolites: six-carbon compounds of glucose-6P and fructose-6P and three-carbon compounds of glycerone-P, glyceraldehyde-3P, glycerate-3P, phosphoenolpyruvate, and pyruvate. Acetyl-CoA, another important precursor metabolite, is produced by oxidative decarboxylation of pyruvate. When the enzyme genes of this pathway are examined in completely sequenced genomes, the reaction steps of three-carbon compounds from glycerone-P to pyruvate form a conserved core module, which is found in almost all organisms and which sometimes contains operon structures in bacterial genomes. Gluconeogenesis is a synthesis pathway of glucose from noncarbohydrate precursors. It is essentially a reversal of glycolysis with minor variations of alternative paths.

Modules complete in this genome
Glycolysis, core module involving three-carbon compounds (M00002)
